Peptidoglycan recycling in Saccharothrix variisporea

Class: Cell wall biogenesis. Proteins placed by automatic annotation (unreviewed entries).

Member: anhydro-N-acetylmuramic acid kinase (EC 2.7.1.170). Genes: anmK (DFJ66_6309, A0A495XKN7)
  1,6-anhydro-N-acetyl-beta-muramate + ATP + H2O = N-acetyl-D-muramate 6-phosphate + ADP + H(+) [RHEA:24952]
